L-kynurenine degradation in Kribbella albertanoniae

Class: Amino-acid degradation. Proteins placed by automatic annotation (unreviewed entries).

Sub-pathway: L-alanine and anthranilate from L-kynurenine
Step 1 of 1: kynureninase (EC 3.7.1.3). Genes: kynU (E1261_24250, A0A4R4PST6)
  L-kynurenine + H2O = anthranilate + L-alanine + H(+) [RHEA:16813]
  3-hydroxy-L-kynurenine + H2O = 3-hydroxyanthranilate + L-alanine + H(+) [RHEA:25143]
